# Cell cycle organisation > mitosis and meiosis > sister chromatid separation > cohesin establishment

Organism: Triticum turgidum
Source: MapMan bin assignment (PLAZA 5.0)

Cell cycle organisation > mitosis and meiosis > sister chromatid separation > cohesin establishment > cohesin cofactor (WAPL) (2):
TRITD1Av1G110220, TRITD1Bv1G108460

Cell cycle organisation > mitosis and meiosis > sister chromatid separation > cohesin establishment > cohesin cofactor (PDS5) (8):
TRITD2Av1G214910 TRITD6Bv1G130750 TRITD3Av1G227040 TRITD7Bv1G051450 TRITD3Bv1G214200 TRITD2Bv1G179090 TRITD7Av1G075810 TRITD6Av1G149020

Cell cycle organisation > mitosis and meiosis > sister chromatid separation > cohesin establishment > N-acetyltransferase cohesin cofactor (CTF7) (2):
TRITD2Av1G213900, TRITD2Bv1G177070

Identifier: 13.3.4.3
Parent bin: Cell cycle organisation > mitosis and meiosis > sister chromatid separation
Child terms with annotated genes: Cell cycle organisation > mitosis and meiosis > sister chromatid separation > cohesin establishment > cohesin cofactor (WAPL) (2); Cell cycle organisation > mitosis and meiosis > sister chromatid separation > cohesin establishment > cohesin cofactor (PDS5) (8); Cell cycle organisation > mitosis and meiosis > sister chromatid separation > cohesin establishment > N-acetyltransferase cohesin cofactor (CTF7) (2)
